triacylglycerol degradation

Organism: Zea mays B97
Source: MaizeGDB_E2P2_B97 E2P2 pathway table (computationally predicted pathway/genome database)

Reactions in order:
1. a triacyl-sn-glycerol + H2O => a 1,2-diacyl-sn-glycerol + a fatty acid + H+ (EC 3.1.1.34, 3.1.1.3; TRIACYLGLYCEROL-LIPASE-RXN)
   no enzyme is linked to this step in the database
2. a 1,2-diacyl-sn-glycerol + H2O => a 2-acylglycerol + a fatty acid + H+ (EC 3.1.1.116, 3.1.1.79, 3.1.1.34; RXN-1602)
   no enzyme is linked to this step in the database
3. a 2-acylglycerol + H2O => glycerol + a fatty acid + H+ (EC 3.1.1.23, 3.1.1.79; RXN-7952)
   enzyme: acylglycerol lipase, encoded by Zm00018ab024490, Zm00018ab029410, Zm00018ab057610, Zm00018ab086120, Zm00018ab112060, Zm00018ab123810, Zm00018ab135960, Zm00018ab160290, Zm00018ab205150, Zm00018ab224410, Zm00018ab279350, Zm00018ab279360, Zm00018ab298530, Zm00018ab326910, Zm00018ab343680, Zm00018ab373310, Zm00018ab413450

Genes (17): Zm00018ab024490, Zm00018ab029410, Zm00018ab057610, Zm00018ab086120, Zm00018ab112060, Zm00018ab123810, Zm00018ab135960, Zm00018ab160290, Zm00018ab205150, Zm00018ab224410, Zm00018ab279350, Zm00018ab279360, Zm00018ab298530, Zm00018ab326910, Zm00018ab343680, Zm00018ab373310, Zm00018ab413450

Identifier: LIPAS-PWY
Synonyms: triacylglyceride degradation; triacylglycerol hydrolysis; lipolysis
Pathway class: Fatty Acid and Lipid Degradation
Linked pathways: a 1-monoglyceride -> monoacylglycerol metabolism; a triglyceride -> diacylglycerol and triacylglycerol biosynthesis
Evidence in the reference record: computational

Summary (from the reference record of this pathway):
Triacylglycerol (TAG) degradation is critical to many plants for which lipids rather than carbohydrates are the major seed storage reserves. The breakdown of the seed storage lipid provides carbon skeletons and energy that can drive postgerminative plant growth before the plant root system and photosynthetic capacity are fully established. TAG degradation occurs in the seed oil body where TAG is deposited and stored. The liberated free fatty acids are transported to glyoxysomes where they are converted to acetyl-CoAs via the beta oxidation pathway (fatty acid β-oxidation II (peroxisome)). The acetyl-CoAs are eventually converted to carbohydrates via glyoxylate cycle (superpathway of glyoxylate cycle and fatty acid degradation). It is generally thought that the hydrolytic attack of TAG primarily occurs at the sn-1 or sn-3 positions but not the sn-2 position. Sn-2 monoacylglycerols are naturally racemized to sn-1 monoacylglycerols to be completely hydrolyzed by monoacylglycerol lipases (pg255 in). Despite the importance of the pathway for plants, there is still not much known about the plant enzymes and genes of the pathway, especially di- and mono-acylglycerol lipases. To date, only an Arabidopsis triacylglycerol lipase has been biochemically and genetically proven to play a role in the breakdown of seed storage TAG during seed germination.
